One subsystem of Gut microbiome atlas model msp_0780, a genome-scale metabolic model of unclassified Lachnoclostridium (metagenomic species pangenome msp_0780): 16 reactions.
The model file names no subsystems; reactions are grouped by the subsystem or pathway that their identifiers have in BiGG, VMH, KEGG or MetaCyc, so a group may be only a fragment of its pathway.

- ATP + L-Alanine + H+ + tRNA(Ala) → PPi + AMP + L-Alanyl-tRNA in the cytosol. L-Alanine:tRNA(Ala) ligase (AMP-forming) (EC 6.1.1.7), no gene assigned.
- ATP + L-Arginine + H+ + tRNA(Arg) → PPi + AMP + L-Arginyl-tRNA in the cytosol. L-Arginine:tRNA(Arg) ligase (AMP-forming) (EC 6.1.1.19), no gene assigned.
- ATP + H+ + L-Asparagine + tRNA(Asn) → PPi + AMP + Asn-tRNA(Asn) in the cytosol. L-Asparagine:tRNA(Asn) ligase (AMP-forming) (EC 6.1.1.22), no gene assigned.
- ATP + H+ + L-Cysteine + tRNA(Cys) → PPi + AMP + L-Cysteinyl-tRNA(Cys) in the cytosol. L-Cysteine:tRNA(Cys) ligase (AMP-forming) (EC 6.1.1.16), no gene assigned.
- ATP + L-Glutamine + H+ + tRNA(Gln) → PPi + AMP + Gln-tRNA(Gln) in the cytosol. L-Glutamine:tRNA(Gln) ligase (AMP-forming) (EC 6.1.1.18), no gene assigned.
- ATP + Glycine + H+ + tRNA(Gly) → PPi + AMP + Glycyl-tRNA(Gly) in the cytosol. Glycine:tRNA(Gly) ligase (AMP-forming) (EC 6.1.1.14), no gene assigned.
- ATP + H+ + L-Isoleucine + tRNA(Ile) → PPi + AMP + L-Isoleucyl-tRNA(Ile) in the cytosol. L-Isoleucine:tRNA(Ile) ligase (AMP-forming) (EC 6.1.1.5), no gene assigned.
- ATP + H+ + L-Leucine + tRNA(Leu) → PPi + AMP + L-Leucyl-tRNA in the cytosol. L-Leucine:tRNA(Leu) ligase (AMP-forming) (EC 6.1.1.4), no gene assigned.
- ATP + L-Methionine + H+ + tRNA(Met) → PPi + AMP + L-Methionyl-tRNA in the cytosol. L-Methionine:tRNAMet ligase (AMP-forming) (EC 6.1.1.10), no gene assigned.
- ATP + L-Phenylalanine + H+ + tRNA(Phe) → PPi + AMP + L-Phenylalanyl-tRNA(Phe) in the cytosol. L-Phenylalanine:tRNA(Ala) ligase (AMP-forming) (EC 6.1.1.20), no gene assigned.
- ATP + H+ + L-Proline + tRNA(Pro) → PPi + AMP + L-Prolyl-tRNA(Pro) in the cytosol. L-Proline:tRNA(Pro) ligase (AMP-forming) (EC 6.1.1.15), no gene assigned.
- ATP + L-Serine + tRNA(Ser) → PPi + AMP + L-Seryl-tRNA(Ser) in the cytosol. L-Serine:tRNA(Ser) ligase (AMP-forming) (EC 6.1.1.11), no gene assigned.
- ATP + L-Threonine + tRNA(Thr) → PPi + AMP + L-Threonyl-tRNA(Thr) in the cytosol. L-Threonine:tRNA(Thr) ligase (AMP-forming) (EC 6.1.1.3), no gene assigned.
- ATP + L-Tryptophan + H+ + tRNA(Trp) → PPi + AMP + L-Tryptophanyl-tRNA(Trp) in the cytosol. L-Tryptophan -tRNA(Trp) ligase (AMP-forming) (EC 6.1.1.2), no gene assigned.
- ATP + H+ + L-Valine + tRNA(Val) → PPi + AMP + L-Valyl-tRNA(Val) in the cytosol. L-Valine:tRNAVal ligase (AMP-forming) (EC 6.1.1.9), no gene assigned.
- ATP + L-Aspartate + H+ + tRNA(Asp) → PPi + AMP + L-Aspartyl-tRNA(Asp) in the cytosol. L-Aspartate:tRNA(Asp) ligase (AMP-forming) (EC 6.1.1.12, 6.1.1.23), no gene assigned.

Subsystem: Aminoacyl-tRNA biosynthesis